A KEGG organism pathway
Organism: Clostridium saccharolyticum WM1 (Prokaryotes > Bacteria > Clostridia > Lacrimispora)
Derived from the reference map by orthology, which does not show that the pathway is active here.

Reaction sequence 1 (genes listed for only part of it)
1) L-Aspartate => 4-Phospho-L-aspartate. ATP + L-Aspartate <=> ADP + 4-Phospho-L-aspartate (R00480, EC 2.7.2.4). Catalysed by aspartate kinase: Closa_0618, Closa_0940.
2) 4-Phospho-L-aspartate => L-Aspartate 4-semialdehyde. L-Aspartate 4-semialdehyde + Orthophosphate + NADP+ <=> 4-Phospho-L-aspartate + NADPH + H+ (R02291, EC 1.2.1.11). Catalysed by aspartate-semialdehyde dehydrogenase: Closa_1872.
3) L-Aspartate 4-semialdehyde <=> L-Homoserine. L-Homoserine + NAD+ <=> L-Aspartate 4-semialdehyde + NADH + H+ (R01773, EC 1.1.1.3). Catalysed by homoserine dehydrogenase: Closa_0617. Alternatively: L-Homoserine + NADP+ <=> L-Aspartate 4-semialdehyde + NADPH + H+ (R01775, EC 1.1.1.3). Catalysed by homoserine dehydrogenase: Closa_0617.
4) L-Homoserine <=> O-Succinyl-L-homoserine. Succinyl-CoA + L-Homoserine <=> CoA + O-Succinyl-L-homoserine (R01777, EC 2.3.1.46). Catalysed by homoserine O-succinyltransferase/O-acetyltransferase: Closa_3314.
5) O-Succinyl-L-homoserine => L-Cystathionine. O-Succinyl-L-homoserine + L-Cysteine <=> L-Cystathionine + Succinate (R03260, EC 2.5.1.48). Catalysed by cystathionine gamma-synthase: Closa_2924.
6) From the product of step 3: L-Homoserine => O-Phospho-L-homoserine. Reaction R01771. No gene is listed for this step.
7) O-Phospho-L-homoserine => L-Cystathionine. Reaction R13363. No gene is listed for this step.
8) L-Cystathionine => L-Homocysteine. L-Cystathionine + H2O <=> L-Homocysteine + Ammonia + Pyruvate (R01286, EC 4.4.1.13). Catalysed by cysteine-S-conjugate beta-lyase: Closa_0943, Closa_1799, Closa_2923.
9) L-Homocysteine => L-Methionine. 5-Methyltetrahydrofolate + L-Homocysteine <=> Tetrahydrofolate + L-Methionine (R00946, EC 2.1.1.13). Catalysed by 5-methyltetrahydrofolate--homocysteine methyltransferase: Closa_2452.

Reaction sequence 2
1) L-Serine <=> O-Acetyl-L-serine. L-Serine + Acetyl-CoA <=> O-Acetyl-L-serine + CoA (R00586, EC 2.3.1.30). Catalysed by serine O-acetyltransferase: Closa_0381.
2) O-Acetyl-L-serine + Hydrogen sulfide => L-Cysteine. O-Acetyl-L-serine + Hydrogen sulfide <=> L-Cysteine + Acetate (R00897, EC 2.5.1.47). Catalysed by cysteine synthase: Closa_2227, Closa_2921.

Reaction sequence 3 (genes listed for only part of it)
1) L-Methionine => S-Adenosyl-L-methionine. Orthophosphate + Diphosphate + S-Adenosyl-L-methionine <=> ATP + L-Methionine + H2O (R00177, EC 2.5.1.6). Catalysed by S-adenosylmethionine synthetase: Closa_2732, Closa_3979.
2) S-Adenosyl-L-methionine => S-Adenosyl-L-homocysteine. Reaction R10404. No gene is listed for this step.
3) S-Adenosyl-L-homocysteine => S-Ribosyl-L-homocysteine. S-Adenosyl-L-homocysteine + H2O <=> S-Ribosyl-L-homocysteine + Adenine (R00194, EC 3.2.2.9). Catalysed by adenosylhomocysteine nucleosidase: Closa_0055.
4) S-Ribosyl-L-homocysteine => L-Homocysteine. S-Ribosyl-L-homocysteine <=> (S)-4,5-Dihydroxypentane-2,3-dione + L-Homocysteine (R01291, EC 4.4.1.21). Catalysed by S-ribosylhomocysteine lyase: Closa_4109.
5) L-Homocysteine => L-Cystathionine. Reaction R10305. No gene is listed for this step.
6) L-Cystathionine <=> L-Cysteine. Reaction R01001. No gene is listed for this step.

Further reactions
S-Adenosylmethioninamine => 5'-Methylthioadenosine. S-Adenosylmethioninamine + Putrescine <=> 5'-Methylthioadenosine + Spermidine (R01920, EC 2.5.1.16). Catalysed by spermidine synthase: Closa_0375.
5'-Methylthioadenosine => 5-Methylthio-D-ribose. 5'-Methylthioadenosine + H2O <=> Adenine + 5-Methylthio-D-ribose (R01401, EC 3.2.2.9). Catalysed by adenosylhomocysteine nucleosidase: Closa_0055.
5-Methylthio-D-ribose => S-Methyl-5-thio-D-ribose 1-phosphate. ATP + 5-Methylthio-D-ribose <=> ADP + S-Methyl-5-thio-D-ribose 1-phosphate (R04143, EC 2.7.1.100). Catalysed by 5-methylthioribose kinase: Closa_1815, Closa_3583.
5'-Methylthioadenosine => S-Methyl-5-thio-D-ribose 1-phosphate. 5'-Methylthioadenosine + Orthophosphate <=> Adenine + S-Methyl-5-thio-D-ribose 1-phosphate (R01402, EC 2.4.2.28). Catalysed by purine-nucleoside/S-methyl-5'-thioadenosine phosphorylase / adenosine deaminase: Closa_2100.
S-Methyl-5-thio-D-ribose 1-phosphate <=> S-Methyl-5-thio-D-ribulose 1-phosphate (R04420, EC 5.3.1.23). Catalysed by methylthioribose-1-phosphate isomerase: Closa_1816, Closa_3582.
S-Adenosyl-L-methionine => S-Adenosyl-L-homocysteine. S-Adenosyl-L-methionine + DNA cytosine <=> S-Adenosyl-L-homocysteine + 5-Methylcytosine in DNA (R04858, EC 2.1.1.37). Catalysed by DNA (cytosine-5)-methyltransferase 1: Closa_3545.
Methanethiol => L-Methionine. O-Acetyl-L-homoserine + Methanethiol <=> L-Methionine + Acetate (R00651, EC 2.5.1.49). Catalysed by O-acetylhomoserine (thiol)-lyase: Closa_1708, Closa_2927.
5'-Methylthioadenosine => 5'-S-Methyl-5'-thioinosine. 5'-Methylthioadenosine + H2O <=> 5'-S-Methyl-5'-thioinosine + Ammonia (R09660, EC 3.5.4.31). Catalysed by 5-methylthioadenosine/S-adenosylhomocysteine deaminase: Closa_3041.
S-Inosyl-L-homocysteine => S-Adenosyl-L-homocysteine. S-Adenosyl-L-homocysteine + H2O <=> S-Inosyl-L-homocysteine + Ammonia (R00193, EC 3.5.4.28). Catalysed by 5-methylthioadenosine/S-adenosylhomocysteine deaminase: Closa_3041.
L-Homoserine => O-Acetyl-L-homoserine. Acetyl-CoA + L-Homoserine <=> CoA + O-Acetyl-L-homoserine (R01776, EC 2.3.1.31). Catalysed by homoserine O-succinyltransferase/O-acetyltransferase: Closa_3314.
O-Acetyl-L-homoserine => L-Homocysteine. O-Acetyl-L-homoserine + Hydrogen sulfide <=> L-Homocysteine + Acetate (R01287, EC 2.5.1.49). Catalysed by O-acetylhomoserine (thiol)-lyase: Closa_1708, Closa_2927.
O-Acetyl-L-homoserine => L-Homocysteine. O-Acetyl-L-homoserine + Thiosulfate + Thioredoxin + H+ <=> L-Homocysteine + Sulfite + Thioredoxin disulfide + Acetate (R02026). Catalysed by cystathionine gamma-synthase: Closa_2924; O-acetylhomoserine (thiol)-lyase: Closa_1708, Closa_2927.
O-Acetyl-L-homoserine => L-Cystathionine. O-Acetyl-L-homoserine + L-Cysteine <=> L-Cystathionine + Acetate (R03217, EC 2.5.1.48). Catalysed by cystathionine gamma-synthase: Closa_2924.
O-Succinyl-L-homoserine => 2-Oxobutanoate. O-Succinyl-L-homoserine + H2O <=> 2-Oxobutanoate + Succinate + Ammonia (R00999, EC 2.5.1.48). Catalysed by cystathionine gamma-synthase: Closa_2924.
2-Oxobutanoate <=> (S)-2-Aminobutanoate. (S)-2-Aminobutanoate + 2-Oxoglutarate <=> 2-Oxobutanoate + L-Glutamate (R10991, EC 2.6.1.42). Catalysed by branched-chain amino acid aminotransferase: Closa_2301.
O-Succinyl-L-homoserine => L-Homocysteine. O-Succinyl-L-homoserine + Hydrogen sulfide <=> L-Homocysteine + Succinate (R01288, EC 2.5.1.48). Catalysed by cystathionine gamma-synthase: Closa_2924.
L-Cysteine <=> Pyruvate. L-Cysteine + H2O <=> Hydrogen sulfide + Pyruvate + Ammonia (R00782, EC 4.4.1.13). Catalysed by cysteine-S-conjugate beta-lyase: Closa_0943, Closa_1799, Closa_2923.
3-Sulfino-L-alanine => 3-Sulfinylpyruvate. 3-Sulfino-L-alanine + 2-Oxoglutarate <=> 3-Sulfinylpyruvate + L-Glutamate (R02619, EC 2.6.1.1). Catalysed by aspartate aminotransferase: Closa_1261.
Mercaptopyruvate => 3-Mercaptolactate. 3-Mercaptolactate + NAD+ <=> Mercaptopyruvate + NADH + H+ (R03104, EC 1.1.1.27). Catalysed by L-lactate dehydrogenase: Closa_1306.
L-Cysteine <=> Mercaptopyruvate. L-Cysteine + 2-Oxoglutarate <=> Mercaptopyruvate + Glutamate (R00896, EC 2.6.1.1). Catalysed by aspartate aminotransferase: Closa_1261.
L-Cysteate <=> 3-Sulfopyruvate. L-Cysteate + 2-Oxoglutarate <=> 3-Sulfopyruvate + L-Glutamate (R02433, EC 2.6.1.1). Catalysed by aspartate aminotransferase: Closa_1261.
L-Cysteine <=> D-Cysteine (R00903, EC 5.1.1.10). Catalysed by amino-acid racemase: Closa_2633.
D-Cysteine => Pyruvate. D-Cysteine + H2O <=> Hydrogen sulfide + Ammonia + Pyruvate (R01874, EC 4.4.1.15). Catalysed by D-cysteine desulfhydrase: Closa_3827.
L-Cystine => Thiocysteine. L-Cystine + H2O <=> Pyruvate + Ammonia + Thiocysteine (R02408, EC 4.4.1.13). Catalysed by cysteine-S-conjugate beta-lyase: Closa_0943, Closa_1799, Closa_2923.
L-Serine => Dehydroalanine. L-Serine <=> Dehydroalanine + H2O (R00590, EC 4.3.1.17). Catalysed by L-serine dehydratase: Closa_0825, Closa_0826, Closa_0323, Closa_0324.
O-Phospho-L-serine <=> 3-Phosphonooxypyruvate. O-Phospho-L-serine + 2-Oxoglutarate <=> 3-Phosphonooxypyruvate + L-Glutamate (R04173, EC 2.6.1.52). Catalysed by phosphoserine aminotransferase: Closa_3654.
3-Phosphonooxypyruvate <=> 3-Phospho-D-glycerate. 3-Phospho-D-glycerate + NAD+ <=> 3-Phosphonooxypyruvate + NADH + H+ (R01513, EC 1.1.1.95). Catalysed by D-3-phosphoglycerate dehydrogenase / 2-oxoglutarate reductase: Closa_3653.
O-Phospho-L-serine => L-Cysteine. O-Phospho-L-serine + Hydrogen sulfide <=> L-Cysteine + Orthophosphate (R07274, EC 2.5.1.47). Catalysed by cysteine synthase: Closa_2227, Closa_2921.

The pathway described above: Cysteine and methionine metabolism - Clostridium saccharolyticum WM1
KEGG pathway csh00270
Class: Metabolism > Amino acid metabolism

Modules complete in this genome
Cysteine biosynthesis, serine => cysteine (M00021)
Methionine biosynthesis, aspartate => homoserine => methionine (M00017)
